Transcription factor p65 (RELA, Rela, UniProt Q7TQN4)

Organism: Rattus norvegicus

Reactions it takes part in:
RELA,NFKB1 Complex => Nuclear factor NF-kappa-B p105 subunit + Transcription factor p65

Regulation:
Transcription factor p65 activates (+) CAMK,TNF, TNFAIP3, IL1A Complex
Transcription factor p65 activates (+) NF-kappa-B inhibitor alpha